RNA polymerase - Mycobacterium adipatum
KEGG pathway madi03020
Organism: Mycobacterium adipatum (Prokaryotes > Bacteria > Actinomycetota > Mycobacterium)
Projected from a reference pathway through KEGG orthologs, so not all of it need apply to this organism.
Only part of this genome's gene assignments is listed here.
Class: Genetic Information Processing > Transcription

Genes:
A7U43_24825: DNA-directed RNA polymerase subunit alpha [K03040; EC 2.7.7.6]
A7U43_25485: DNA-directed RNA polymerase subunit beta [K03043; EC 2.7.7.6]
A7U43_25480: DNA-directed RNA polymerase subunit beta' [K03046; EC 2.7.7.6]
A7U43_17760: DNA-directed RNA polymerase subunit omega [K03060; EC 2.7.7.6]
